Transport in Salinicola socius SMB35
Subsystem of EMBL GEMs Salinicola socius SMB35, a genome-scale metabolic model of Salinicola socius SMB35. It holds 84 reactions and 117 genes.
The model file names no subsystems; reactions are grouped by the subsystem or pathway that their identifiers have in BiGG, VMH, KEGG or MetaCyc, so a group may be only a fragment of its pathway.

reaction | equation | compartment | EC | gene rule | PMID
2PGLYCt6: 2 Phosphoglycolate transport inout via proton symport | H+ [extracellular space] + 2-Phosphoglycolate [extracellular space] <-> 2-Phosphoglycolate [cytosol] + H+ [cytosol] | several | - | - | -
4HTHRtex: 4-hydroxy-L-threonine transport | 4-Hydroxy-L-threonine [extracellular space] <-> 4-Hydroxy-L-threonine [periplasm] | several | - | WP_075571196.1 | -
ADNt2: Adenosine transport in via proton symport | Adenosine [extracellular space] + H+ [extracellular space] -> Adenosine [cytosol] + H+ [cytosol] | several | - | WP_075571511.1 | -
AGMPTRCtpp: Agmatine/putrescine antiporter (periplasm) | Putrescine [cytosol] + Agmatine [periplasm] <-> Agmatine [cytosol] + Putrescine [periplasm] | several | - | WP_075568395.1 | -
ARBabc: L-arabinose transport via ABC system | ATP [cytosol] + H2O [cytosol] + L-Arabinose [extracellular space] -> ADP [cytosol] + L-Arabinose [cytosol] + H+ [cytosol] + Phosphate [cytosol] | several | 3.6.3.17 | WP_075571147.1 and WP_075571148.1 and WP_083941948.1 | -
ARBt2r: L-arabinose transport via proton symport | L-Arabinose [extracellular space] + H+ [extracellular space] <-> L-Arabinose [cytosol] + H+ [cytosol] | several | - | WP_075570190.1 | -
ASNt2r: L asparagine reversible transport via proton symport | L-Asparagine [extracellular space] + H+ [extracellular space] <-> L-Asparagine [cytosol] + H+ [cytosol] | several | - | - | -
ASPt2r: L aspartate reversible transport via proton symport | L-Aspartate [extracellular space] + H+ [extracellular space] <-> L-Aspartate [cytosol] + H+ [cytosol] | several | - | WP_075571273.1 | -
CD2t4: Cadminum transport out via antiport | Cadmium [cytosol] + H+ [extracellular space] + Potassium [extracellular space] -> H+ [cytosol] + Potassium [cytosol] + Cadmium [extracellular space] | several | - | - | -
CHLabc: Choline transport via ABC system | ATP [cytosol] + H2O [cytosol] + Choline [extracellular space] -> ADP [cytosol] + Choline [cytosol] + H+ [cytosol] + Phosphate [cytosol] | several | - | WP_075569257.1 and WP_075569258.1 and WP_075569259.1 and WP_083941571.1 | -
CITt12: Citrate transport in via Ni complex | Citrate [extracellular space] + H+ [extracellular space] + Nickel [extracellular space] -> Citrate [cytosol] + H+ [cytosol] + Nickel [cytosol] | several | - | - | -
COBALTt5: Cobalt (Co+2) transport via diffusion (extracellular to cytoplasm) | Co2+ [cytosol] <-> Co2+ [extracellular space] | several | - | WP_075571238.1 | -
CRNabc: L-carnitine transport via ABC system | ATP [cytosol] + H2O [cytosol] + L-Carnitine [extracellular space] -> ADP [cytosol] + L-Carnitine [cytosol] + H+ [cytosol] + Phosphate [cytosol] | several | - | - | -
CRO4t3: Chromate transport out via proton antiport | H+ [extracellular space] + Chromate [cytosol] -> H+ [cytosol] + Chromate [extracellular space] | several | - | WP_075569492.1 or WP_075569493.1 | -
Cuabc: Copper transport via ABC system | ATP [cytosol] + H2O [cytosol] + Cu2+ [extracellular space] -> ADP [cytosol] + Cu2+ [cytosol] + H+ [cytosol] + Phosphate [cytosol] | several | 3.6.3.4 | - | -
CYTDt2: Cytidine transport in via proton symport | Cytidine [extracellular space] + H+ [extracellular space] -> Cytidine [cytosol] + H+ [cytosol] | several | - | WP_075571511.1 | -
DALAt2r: D-alanine transport via proton symport | D-Alanine [extracellular space] + H+ [extracellular space] <-> D-Alanine [cytosol] + H+ [cytosol] | several | - | WP_075568475.1 or WP_075568883.1 | -
DDCAt2pp: Dodecanoate transport via proton symport | Dodecanoate (n-C12:0) [periplasm] + H+ [periplasm] -> Dodecanoate (n-C12:0) [cytosol] + H+ [cytosol] | several | - | WP_075569034.1 | -
DEXTRINt2: Dextrin transport in via proton symport | H+ [extracellular space] + Dextrin [extracellular space] -> H+ [cytosol] + Dextrin [cytosol] | several | - | - | -
DIPEPabc15: Dipeptide transport via ABC system  cgly | ATP [cytosol] + H2O [cytosol] + Cys-Gly [extracellular space] -> ADP [cytosol] + Cys-Gly [cytosol] + H+ [cytosol] + Phosphate [cytosol] | several | - | WP_075568786.1 and WP_075568895.1 and WP_075569572.1 and WP_075570021.1 | -
DSERt2: D-serine transport via proton symport | H+ [extracellular space] + D-Serine [extracellular space] <-> H+ [cytosol] + D-Serine [cytosol] | several | - | WP_075568883.1 | -
ETHAt6: Ethanolamine transport inout via proton symport | Ethanolamine [extracellular space] + H+ [extracellular space] -> Ethanolamine [cytosol] + H+ [cytosol] | several | - | WP_075568356.1 | -
FE2abc: Iron (II) transport via ABC system | ATP [cytosol] + H2O [cytosol] + Fe2+ [extracellular space] -> ADP [cytosol] + Fe2+ [cytosol] + H+ [cytosol] + Phosphate [cytosol] | several | - | WP_075568454.1 and WP_083941982.1 | -
FE3abc: Iron (III) transport via ABC system | ATP [cytosol] + H2O [cytosol] + Fe3+ [extracellular space] -> ADP [cytosol] + Fe3+ [cytosol] + H+ [cytosol] + Phosphate [cytosol] | several | 3.6.3.30 | WP_075568454.1 and WP_083941982.1 | -
FE3t: Ferric iron uptake, plasma membrane | Fe3+ [extracellular space] -> Fe3+ [cytosol] | several | - | WP_075569084.1 or (WP_075570401.1 and WP_075570404.1 and WP_083941805.1) | -
FEDCabc: Iron  III  dicitrate transport via ABC system | ATP [cytosol] + H2O [cytosol] + 2 Citrate [extracellular space] + Fe3+ [extracellular space] -> ADP [cytosol] + 2 Citrate [cytosol] + Fe3+ [cytosol] + H+ [cytosol] + Phosphate [cytosol] | several | - | WP_075569110.1 and WP_075569111.1 and WP_083941546.1 | -
FOLt: Folate transport via proton simport | H+ [extracellular space] + Folate [extracellular space] <-> H+ [cytosol] + Folate [cytosol] | several | - | - | -
FORt2: Formate transport in via proton symport | Formate [extracellular space] + H+ [extracellular space] -> Formate [cytosol] + H+ [cytosol] | several | - | WP_075569600.1 | -
FRUpts: D-fructose transport via PEP:Pyr PTS | Phosphoenolpyruvate [cytosol] + D-Fructose [extracellular space] -> D-Fructose 1-phosphate [cytosol] + Pyruvate [cytosol] | several | - | WP_075571464.1 and WP_083942031.1 | -
FRUt3: D-fructose transport in via proton symport (periplasm) | D-Fructose [periplasm] + H+ [periplasm] -> D-Fructose [cytosol] + H+ [cytosol] | several | - | WP_075570481.1 | -
FUMt2r: Fumarate reversible transport via symport | Fumarate [extracellular space] + H+ [extracellular space] <-> Fumarate [cytosol] + H+ [cytosol] | several | - | WP_075569396.1 | -
GALCTRt2: Galactarate transport in via proton symport | H+ [extracellular space] + D Galactarate [extracellular space] -> H+ [cytosol] + D Galactarate [cytosol] | several | - | - | -
GALt2: D galactose transport in via proton symport | D-Galactose [extracellular space] + H+ [extracellular space] -> D-Galactose [cytosol] + H+ [cytosol] | several | - | WP_075569543.1 or WP_075570190.1 or WP_075570853.1 | -
GLCabc: D-glucose transport via ABC system | ATP [cytosol] + H2O [cytosol] + D-Glucose [extracellular space] -> ADP [cytosol] + D-Glucose [cytosol] + H+ [cytosol] + Phosphate [cytosol] | several | 3.6.3.17 | WP_075569415.1 and WP_075569613.1 and WP_083941659.1 | -
GLCNt2ir: D gluconate transport via proton symport | H+ [extracellular space] + D Gluconate [extracellular space] -> H+ [cytosol] + D Gluconate [cytosol] | several | - | WP_075569381.1 | -
GLCNt2r: D-gluconate transport via proton symport, reversible | D-Gluconate [extracellular space] + H+ [extracellular space] <-> D-Gluconate [cytosol] + H+ [cytosol] | several | - | WP_075569381.1 or WP_075571149.1 | -
GLNabc: L-glutamine transport via ABC system | ATP [cytosol] + H2O [cytosol] + L-Glutamine [extracellular space] -> ADP [cytosol] + L-Glutamine [cytosol] + H+ [cytosol] + Phosphate [cytosol] | several | 3.6.3.21 | WP_075570044.1 and WP_075570045.1 and WP_083941445.1 | -
GLUabc: L-glutamate transport via ABC system | ATP [cytosol] + H2O [cytosol] + L-Glutamate [extracellular space] -> ADP [cytosol] + L-Glutamate [cytosol] + H+ [cytosol] + Phosphate [cytosol] | several | 3.6.3.21 | WP_075568611.1 and WP_075570043.1 | -
GLUt2r: L glutamate transport via proton symport  reversible | L-Glutamate [extracellular space] + H+ [extracellular space] <-> L-Glutamate [cytosol] + H+ [cytosol] | several | - | WP_075569396.1 or WP_075569399.1 or WP_075569732.1 or WP_075571273.1 | -
GLUt4: Na+/glutamate symport | L-Glutamate [extracellular space] + Sodium [extracellular space] -> L-Glutamate [cytosol] + Sodium [cytosol] | several | - | WP_075569399.1 or WP_075569732.1 or WP_075571273.1 | -
GLYabcpp: Glycine transport via ABC system | ATP [cytosol] + H2O [cytosol] + Glycine [periplasm] -> ADP [cytosol] + Glycine [cytosol] + H+ [cytosol] + Phosphate [cytosol] | several | - | (WP_075568460.1 and WP_075568461.1 and WP_075568647.1 and WP_083941410.1) or (WP_075569809.1 and WP_075569810.1 and WP_075569811.1 and WP_075569812.1 and WP_075569813.1) | -
GLYBabc: Glycine betaine transport via ABC system | ATP [cytosol] + H2O [cytosol] + Glycine betaine [extracellular space] -> ADP [cytosol] + Glycine betaine [cytosol] + H+ [cytosol] + Phosphate [cytosol] | several | - | (WP_075568752.1 and WP_075568753.1 and WP_075568754.1) or (WP_075569257.1 and WP_075569258.1 and WP_075569259.1 and WP_083941571.1) | -
GLYBt2r: Glycine betaine transport via proton symport, reversible | Glycine betaine [extracellular space] + H+ [extracellular space] <-> Glycine betaine [cytosol] + H+ [cytosol] | several | - | WP_075569622.1 | -
GLYC3Pabc: Sn-Glycerol 3-phosphate transport via ABC system | ATP [cytosol] + H2O [cytosol] + Glycerol 3-phosphate [extracellular space] -> ADP [cytosol] + Glycerol 3-phosphate [cytosol] + H+ [cytosol] + Phosphate [cytosol] | several | 3.6.3.20 | WP_075571073.1 and WP_075571074.1 and WP_075571075.1 and WP_083941944.1 | -
GLYCt1: Glycerol transport via uniport (facilitated diffusion) | Glycerol [extracellular space] -> Glycerol [cytosol] | several | - | WP_075571108.1 | -
HDCAt2pp: Hexadecanoate transport via proton symport | H+ [periplasm] + Hexadecanoate (n-C16:0) [periplasm] -> H+ [cytosol] + Hexadecanoate (n-C16:0) [cytosol] | several | - | WP_075568236.1 or WP_075571005.1 | -
INSTt2: Inositol transport in via proton symport | H+ [extracellular space] + Myo-Inositol [extracellular space] <-> H+ [cytosol] + Myo-Inositol [cytosol] | several | - | - | -
Kt1: Potassium transport via uniport (facilitated diffusion) | Potassium [extracellular space] -> Potassium [cytosol] | several | - | WP_075569509.1 | -
LEUabc: L-leucine transport via ABC system | ATP [cytosol] + H2O [cytosol] + L-Leucine [extracellular space] -> ADP [cytosol] + H+ [cytosol] + L-Leucine [cytosol] + Phosphate [cytosol] | several | - | WP_075571375.1 and WP_075571446.1 and WP_075571447.1 and WP_075571448.1 and WP_083942015.1 | -
L_LACt3: L LACt3 | L-Lactate [cytosol] + H+ [extracellular space] -> H+ [cytosol] + L-Lactate [extracellular space] | several | - | WP_075568629.1 | -
LYSt3r: L lysine transport out via proton antiport reversible | L-Lysine [cytosol] + H+ [extracellular space] -> H+ [cytosol] + L-Lysine [extracellular space] | several | - | WP_075569150.1 | -
MALt10: Malate HNa lactate antiporter | L-Lactate [cytosol] + Sodium [cytosol] + 2 H+ [extracellular space] + L-Malate [extracellular space] -> 2 H+ [cytosol] + L-Malate [cytosol] + L-Lactate [extracellular space] + Sodium [extracellular space] | several | - | WP_075568291.1 | -
MALt2r: L malate reversible transport via proton symport | H+ [extracellular space] + L-Malate [extracellular space] <-> H+ [cytosol] + L-Malate [cytosol] | several | - | WP_075569396.1 | -
MALt4: Namalate symporter | L-Malate [extracellular space] + Sodium [extracellular space] -> L-Malate [cytosol] + Sodium [cytosol] | several | - | WP_083941627.1 | -
MALTabc: Maltose transport via ABC system | ATP [cytosol] + H2O [cytosol] + Maltose [extracellular space] -> ADP [cytosol] + H+ [cytosol] + Maltose [cytosol] + Phosphate [cytosol] | several | 3.6.3.19 | WP_075569415.1 and WP_075569613.1 and WP_083941659.1 | -
MALTHPabc | ATP [cytosol] + H2O [cytosol] + Maltoheptaose [extracellular space] -> ADP [cytosol] + H+ [cytosol] + Maltoheptaose [cytosol] + Phosphate [cytosol] | several | - | WP_075569415.1 and WP_075569613.1 and WP_083941659.1 | -
METabc: L-methionine transport via ABC system | ATP [cytosol] + H2O [cytosol] + L-Methionine [extracellular space] -> ADP [cytosol] + H+ [cytosol] + L-Methionine [cytosol] + Phosphate [cytosol] | several | - | WP_075570144.1 and WP_075570145.1 and WP_075570146.1 | -
MGt5: Magnesium transport in/out via permease (no H+) | Magnesium [extracellular space] -> Magnesium [cytosol] | several | - | WP_075570604.1 or WP_075571238.1 | -
MNabc: Manganese transport via ABC system | ATP [cytosol] + H2O [cytosol] + Mn2+ [extracellular space] -> ADP [cytosol] + H+ [cytosol] + Mn2+ [cytosol] + Phosphate [cytosol] | several | 3.6.3.35 | WP_075569658.1 or (WP_075569818.1 and WP_075569819.1 and WP_075569820.1) | -
MNt2: Manganese transport in via proton symport | H+ [extracellular space] + Mn2+ [extracellular space] -> H+ [cytosol] + Mn2+ [cytosol] | several | - | WP_075569289.1 | -
NADHNQR: NADH: quinone oxidoreductas, NQR-type | 4 H+ [cytosol] + Sodium [cytosol] + Nicotinamide adenine dinucleotide - reduced [cytosol] + Ubiquinone-8 [cytosol] -> Nicotinamide adenine dinucleotide [cytosol] + Ubiquinol-8 [cytosol] + 3 H+ [periplasm] + Sodium [periplasm] | several | - | WP_075570656.1 and WP_075570657.1 and WP_075570658.1 and WP_075570659.1 and WP_075570660.1 and WP_075570661.1 | -
NAt3_2: Sodium proton antiporter (H:NA is 2) | Sodium [cytosol] + 2 H+ [extracellular space] -> 2 H+ [cytosol] + Sodium [extracellular space] | several | - | WP_075569827.1 | -
NH4tpp_1: Ammonia ireversible transport (periplasm) | H+ [periplasm] + Ammonium [periplasm] -> H+ [cytosol] + Ammonium [cytosol] | several | - | WP_075568467.1 | -
OCDCAt2pp: Octadecanoate transport via proton symport | H+ [periplasm] + Octadecanoate (n-C18:0) [periplasm] -> H+ [cytosol] + Octadecanoate (n-C18:0) [cytosol] | several | - | WP_075570509.1 | -
OCDCEAt2pp: Octadecenoate transport via proton symport | H+ [periplasm] + Octadecenoate (n-C18:1) [periplasm] -> H+ [cytosol] + Octadecenoate (n-C18:1) [cytosol] | several | - | WP_075570509.1 | -
PIabc: Phosphate transport via ABC system | ATP [cytosol] + H2O [cytosol] + Phosphate [extracellular space] -> ADP [cytosol] + H+ [cytosol] + 2 Phosphate [cytosol] | several | 3.6.3.27 | WP_075570504.1 and WP_075570505.1 and WP_075570506.1 and WP_083941829.1 | -
PROabc: L-proline transport via ABC system | ATP [cytosol] + H2O [cytosol] + L-Proline [extracellular space] -> ADP [cytosol] + H+ [cytosol] + Phosphate [cytosol] + L-Proline [cytosol] | several | - | WP_075568752.1 and WP_075568753.1 and WP_075568754.1 | -
RIBabc: D-ribose transport via ABC system | ATP [cytosol] + H2O [cytosol] + D-Ribose [extracellular space] -> ADP [cytosol] + H+ [cytosol] + Phosphate [cytosol] + D-Ribose [cytosol] | several | 3.6.3.17 | WP_075569415.1 and WP_075569613.1 and WP_083941659.1 | -
SERabcpp: L-serine transport via ABC system (periplasm) | ATP [cytosol] + H2O [cytosol] + L-Serine [periplasm] -> ADP [cytosol] + H+ [cytosol] + Phosphate [cytosol] + L-Serine [cytosol] | several | - | WP_075569809.1 and WP_075569810.1 and WP_075569811.1 and WP_075569812.1 and WP_075569813.1 | -
SO4t2: Sulfate transport in via proton symport | H+ [extracellular space] + Sulfate [extracellular space] -> H+ [cytosol] + Sulfate [cytosol] | several | - | WP_075570868.1 or WP_083941916.1 | -
St: Sulfur diffusion | Sulfur [extracellular space] <-> Sulfur [cytosol] | several | - | none (spontaneous) | -
SUCCt2b: Succinate efflux via proton symport | H+ [cytosol] + Succinate [cytosol] -> H+ [extracellular space] + Succinate [extracellular space] | several | - | WP_075569429.1 | -
TARTRt7: Tartrate/succinate antiporter | Succinate [cytosol] + L-tartrate [extracellular space] <-> L-tartrate [cytosol] + Succinate [extracellular space] | several | - | WP_075569469.1 | -
SULabc: Sulfate transport via ABC system | ATP [cytosol] + H2O [cytosol] + Sulfate [extracellular space] -> ADP [cytosol] + H+ [cytosol] + Phosphate [cytosol] + Sulfate [cytosol] | several | 3.6.3.25 | WP_083941916.1 or (WP_075571112.1 and WP_075571113.1 and WP_075571114.1 and WP_075571115.1) or (WP_075571112.1 and WP_075571113.1 and WP_075571114.1 and WP_075571314.1 and WP_083941954.1) | -
THMDt2: Thymidine transport in via proton symport | H+ [extracellular space] + Thymidine [extracellular space] -> H+ [cytosol] + Thymidine [cytosol] | several | - | WP_075571511.1 | -
TREabc: Trehalose  transport via ABC system | ATP [cytosol] + H2O [cytosol] + Trehalose [extracellular space] -> ADP [cytosol] + H+ [cytosol] + Phosphate [cytosol] + Trehalose [cytosol] | several | - | WP_075569415.1 and WP_075569613.1 and WP_083941659.1 | -
TSULabc: Thiosulfate transport via ABC system | ATP [cytosol] + H2O [cytosol] + Thiosulfate [extracellular space] -> ADP [cytosol] + H+ [cytosol] + Phosphate [cytosol] + Thiosulfate [cytosol] | several | 3.6.3.25 | WP_083941916.1 or (WP_075571112.1 and WP_075571113.1 and WP_075571114.1 and WP_075571115.1) or (WP_075571112.1 and WP_075571113.1 and WP_075571114.1 and WP_083941954.1) | -
TTDCAt2pp: Tetradecanoate transport via proton symport | H+ [periplasm] + Tetradecanoate (n-C14:0) [periplasm] -> H+ [cytosol] + Tetradecanoate (n-C14:0) [cytosol] | several | - | WP_075569034.1 | -
URAt2: Uracil transport in via proton symport | H+ [extracellular space] + Uracil [extracellular space] -> H+ [cytosol] + Uracil [cytosol] | several | - | WP_075568126.1 or WP_075570153.1 | -
URATEt_1: Urate permease | H+ [extracellular space] + Urate [extracellular space] <-> H+ [cytosol] + Urate [cytosol] | several | - | WP_083941449.1 | -
XANt2: Xanthine transport in via proton symport | H+ [extracellular space] + Xanthine [extracellular space] -> H+ [cytosol] + Xanthine [cytosol] | several | - | WP_083941449.1 | -
XYLabc: D-xylose transport via ABC system | ATP [cytosol] + H2O [cytosol] + D-Xylose [extracellular space] -> ADP [cytosol] + H+ [cytosol] + Phosphate [cytosol] + D-Xylose [cytosol] | several | - | WP_075569415.1 and WP_075569613.1 and WP_083941659.1 | -
XYLt2: D-xylose transport in via proton symport | H+ [extracellular space] + D-Xylose [extracellular space] -> H+ [cytosol] + D-Xylose [cytosol] | several | - | WP_075568837.1 or WP_075570190.1 | -
ZNabc: Zinc transport via ABC system | ATP [cytosol] + H2O [cytosol] + Zinc [extracellular space] -> ADP [cytosol] + H+ [cytosol] + Phosphate [cytosol] + Zinc [cytosol] | several | 3.6.3.5 | WP_075569658.1 or (WP_075569818.1 and WP_075569819.1 and WP_075569820.1) | -

Genes: WP_075571196.1, WP_075571511.1, WP_075568395.1, WP_075571147.1, WP_075571148.1, WP_083941948.1, WP_075570190.1, WP_075571273.1, WP_075569257.1, WP_075569258.1, WP_075569259.1, WP_083941571.1, WP_075571238.1, WP_075569492.1, WP_075569493.1, WP_075568475.1, WP_075568883.1, WP_075569034.1, WP_075568786.1, WP_075568895.1, WP_075569572.1, WP_075570021.1, WP_075568356.1, WP_075568454.1, WP_083941982.1, WP_075569084.1, WP_075570401.1, WP_075570404.1, WP_083941805.1, WP_075569110.1, WP_075569111.1, WP_083941546.1, WP_075569600.1, WP_075571464.1, WP_083942031.1, WP_075570481.1, WP_075569396.1, WP_075569543.1, WP_075570853.1, WP_075569415.1, WP_075569613.1, WP_083941659.1, WP_075569381.1, WP_075571149.1, WP_075570044.1, WP_075570045.1, WP_083941445.1, WP_075568611.1, WP_075570043.1, WP_075569399.1, WP_075569732.1, WP_075568460.1, WP_075568461.1, WP_075568647.1, WP_083941410.1, WP_075569809.1, WP_075569810.1, WP_075569811.1, WP_075569812.1, WP_075569813.1, WP_075568752.1, WP_075568753.1, WP_075568754.1, WP_075569622.1, WP_075571073.1, WP_075571074.1, WP_075571075.1, WP_083941944.1, WP_075571108.1, WP_075568236.1, WP_075571005.1, WP_075569509.1, WP_075571375.1, WP_075571446.1, WP_075571447.1, WP_075571448.1, WP_083942015.1, WP_075568629.1, WP_075569150.1, WP_075568291.1, WP_083941627.1, WP_075570144.1, WP_075570145.1, WP_075570146.1, WP_075570604.1, WP_075569658.1, WP_075569818.1, WP_075569819.1, WP_075569820.1, WP_075569289.1, WP_075570656.1, WP_075570657.1, WP_075570658.1, WP_075570659.1, WP_075570660.1, WP_075570661.1, WP_075569827.1, WP_075568467.1, WP_075570509.1, WP_075570504.1, WP_075570505.1, WP_075570506.1, WP_083941829.1, WP_075570868.1, WP_083941916.1, WP_075569429.1, WP_075571112.1, WP_075571113.1, WP_075571114.1, WP_075571115.1, WP_075571314.1, WP_083941954.1, WP_075569469.1, WP_075568126.1, WP_075570153.1, WP_083941449.1, WP_075568837.1